(S)-3-hydroxy-3-methylglutaryl-CoA degradation in Cyprinus carpio

Class: Metabolic intermediate metabolism. Proteins placed by automatic annotation (unreviewed entries).

Sub-pathway: acetoacetate from (S)-3-hydroxy-3-methylglutaryl-CoA
Step 1 of 1: hydroxymethylglutaryl-CoA lyase (EC 4.1.3.4). Genes: ENSCCRG00010027143.1 (A0A8C1LJC0), ENSCCRG00010035234.1 (A0A8C1MSB7), LOC122140161 (A0A8C1NH88), ENSCCRG00010010258.1 (A0A8C1Q9G5)
  (3S)-3-hydroxy-3-methylglutaryl-CoA = acetoacetate + acetyl-CoA [RHEA:24404]
